# Protein modification > phosphorylation > protein kinase (Haspin)

Organism: Oryza sativa ssp. indica
Source: MapMan bin assignment (PLAZA 5.0)

Genes assigned to this bin (1):
- OsR498G0714828800.01

Identifier: 18.4.11
Parent bin: Protein modification > phosphorylation
